FMN biosynthesis in Modestobacter versicolor

Class: Cofactor biosynthesis. Proteins placed by automatic annotation (unreviewed entries).

Sub-pathway: FMN from riboflavin (ATP route)
Step 1 of 1: riboflavin kinase (EC 2.7.1.26); FAD synthase (EC 2.7.7.2). Genes: DMO24_13400 (A0A323V7Q6)
  riboflavin + ATP = FMN + ADP + H(+) [RHEA:14357]
  FMN + ATP + H(+) = FAD + diphosphate [RHEA:17237]
